MapMan bin: Cell wall organisation > sporopollenin > biosynthesis > long-chain fatty acid hydroxylase
Species: Vaccinium macrocarpon
Database: MapMan bin assignment (PLAZA 5.0)
Identifier: 21.8.1.8
Parent bin: Cell wall organisation > sporopollenin > biosynthesis

Genes assigned to this bin (1):
- vmacro01273
